# Solute transport > carrier-mediated transport > APC superfamily > SulP family > sulfate transporter (SULTR)

Organism: Spirodela polyrhiza
Source: MapMan bin assignment (PLAZA 5.0)

Genes assigned to this bin (8):
- Spipo0G0104400
- Spipo20G0028600
- Spipo21G0014000
- Spipo15G0026400
- Spipo23G0026400
- Spipo20G0028500
- Spipo2G0017000
- Spipo20G0028400

Identifier: 24.2.3.1.1
Parent bin: Solute transport > carrier-mediated transport > APC superfamily > SulP family
